G alpha (s) signalling events

Organism: Bos taurus
Source: Reactome R-BTA-418555

Inferred computationally, by protein orthology, from the curated human pathway; names of forms and residue numbers follow that pathway's proteins.

References, PMID: 9417641, 11007482, 12036966

Parent pathway: GPCR downstream signalling
Child pathways:
- GPER1 signaling

Steps, following the curated links (steps without a link are placed after those that make their inputs):

Step 1: GRKs bind ADRB2:Catecholamine
Equation: ADRB2:ADR,NAd + GRK2, GRK3, GRK5, GRK6 -> ADRB2:Catecholamine:GRK
Takes place in: plasma membrane
Where:
  ADRB2:ADR,NAd = complex of ADR, NAd, ADRB2
  ADR, NAd = any of ADR, NAd
  ADR = (R)-adrenaline(1+)
  NAd = (R)-noradrenaline(1+)
  GRK2, GRK3, GRK5, GRK6 = any of GRK2, ADRBK2 (GRK3), GRK5, GRK6
  ADRB2:Catecholamine:GRK = complex of ADRB2:ADR,NAd, GRK2, GRK3, GRK5, GRK6
References, PMID: 2871555, 16687412, 8672451, 8120045, 8514797, 16460808, 21868357, 7781920
Follows, from another pathway: ADRB1 bind ADR,NAd (in Adrenoceptors)
Leads to: step 2

Step 2: ADRB2 in ADRB2:GRK complex is phosphorylated
Equation: ATP [cytosol] + ADRB2:Catecholamine:GRK [plasma membrane] -> ADP [cytosol] + pS-ADRB2:Catecholamine:GRK [plasma membrane]
Catalyst: ADRB2:Catecholamine:GRK [plasma membrane], beta-adrenergic receptor kinase activity (active unit: GRK2, GRK3, GRK5, GRK6) (EC 2.7.11.15)
Where:
  pS-ADRB2:Catecholamine:GRK = complex of phospho-pS-ADRB2, ADR, NAd, GRK2, GRK3, GRK5, GRK6
  phospho-pS-ADRB2: with O-phospho-L-serine
References, PMID: 2871555, 16687412, 8672451, 8120045, 8514797, 16460808, 21868357, 7781920
Leads to: step 3

Step 3: ADRB2:GRK complex dissociates to Phosphorylated ADRB2
Equation: pS-ADRB2:Catecholamine:GRK -> pS-ADRB2:Catecholamine + GRK2, GRK3, GRK5, GRK6
Takes place in: plasma membrane
Where:
  pS-ADRB2:Catecholamine = complex of phospho-pS-ADRB2, ADR, NAd
References, PMID: 2871555, 16687412, 8672451, 8120045, 8514797, 16460808, 21868357, 7781920
Leads to: step 4

Step 4: ADRB2:Catecholamine binds ARRB1, ARRB2
Equation: pS-ADRB2:Catecholamine [plasma membrane] + ARRB [cytosol] -> pS-ADRB2:Catecholamine:ARRB1,ARRB2 [plasma membrane]
Where:
  ARRB = any of ARRB1, ARRB2
  pS-ADRB2:Catecholamine:ARRB1,ARRB2 = complex of pS-ADRB2:Catecholamine, ARRB
References, PMID: 2163110, 1517224, 8340388, 16460808

Step 5: cAMP degradation by Phosphodiesterases
Equation: H2O + cAMP -> AMP
Takes place in: cytosol
Catalyst: cAMP PDEs, 3',5'-cyclic-AMP phosphodiesterase activity (EC 3.1.4.53)
Where:
  cAMP = 3',5'-cyclic AMP(1-)
  cAMP PDEs = any of Phosphodiesterases, dual (cAMP, cGMP) activity, Phosphodiesterases, cyclic AMP-selective
  Phosphodiesterases, dual (cAMP, cGMP) activity = any of PDE1A, PDE1B, PDE2A, PDE10A, PDE11A
  Phosphodiesterases, cyclic AMP-selective = any of PDE4A,C,D, PDE7B, PDE8
  PDE4A,C,D = any of PDE4A, PDE4C, PDE4D(1-809)
  PDE8 = any of PDE8A, PDE8B
References, PMID: 15769620, 15798894

Step 6: PDE3B hydrolyses cAMP to AMP
Equation: H2O + cAMP -> AMP
Takes place in: cytosol
Catalyst: PDE3B, 3',5'-cyclic-AMP phosphodiesterase activity (EC 3.1.4.53)
References, PMID: 15769620

Step 7: PDE3A hydrolyses cAMP to AMP
Equation: H2O + cAMP -> AMP
Takes place in: cytosol
Catalyst: PDE3A, 3',5'-cyclic-AMP phosphodiesterase activity (EC 3.1.4.53)
References, PMID: 15769620

Step 8: Liganded Gs-activating GPCR acts as a GEF for Gs
Equation: Ligand:GPCR complexes that activate Gs:Heterotrimeric G-protein Gs (inactive) [plasma membrane] + GTP [cytosol] -> GPCR:ligand complexes that act on Gs:Heterotrimeric G-protein Gs (active) [plasma membrane] + GDP [cytosol]
Catalyst: Ade-Rib:ADORA2B:Heterotrimeric G-protein Gs:GDP [plasma membrane], guanyl-nucleotide exchange factor activity (active unit: ADORA2B:Ade-Rib)
Where:
  Ligand:GPCR complexes that activate Gs:Heterotrimeric G-protein Gs (inactive) = complex of Ligand:GPCR complexes that activate Gs, Heterotrimeric G-protein Gs (inactive)
  Ligand:GPCR complexes that activate Gs = any of ADRB1:ADR,NAd, ADRB2:ADR,NAd, ADRB3:ADR,NAd, DRD1,5:DA, HRH2:histamine, HTR4,6,7:5HT, Trace amine-associated receptor:PEA, FSHR:Follitropin, LH receptor:LH, TSHR:Thyrotropin, AVPR2:AVP(20-28), CGRP1 receptor:CGRP, PTGIR:PGI2, ADORA2A,B:Ade-Rib, CALCR:CALCA(83-119), AMY1-3:IAPP(34-70), Adrenomedullin receptor:ADM,ADM2, CRHR1,CRHR2:CRH, GIPR:GIP(52-93), GCGR:GCG(53-81), GLP-1:GLP-1R, GLP2R:GCG(146-178), GHRH receptor:GHRH, VIPR1,VIPR2:VIP(125-152), ADCYAP1R1:ADCYAP1 peptides, SCTR:SCT, PTH1R,PTH2R:PTH1R,PTH2R ligands, POMC(138-176):MC2R, MSH:Melanocortin receptors, P2RY11 :ATP, PTGDR:PGD2, PTGER2,PTGER4:PGE2, NPSR1:NPS, RXFP1:Relaxin-2,Relaxin-3, RXFP2:RXFP2 ligands, GPBAR1: Bile acids, Constitutively active orphan GPCRs, GPR39:Zn2+
  ADRB1:ADR,NAd = complex of ADRB1, ADR, NAd
  ADRB3:ADR,NAd = complex of ADR, NAd, ADRB3
  DRD1,5:DA = complex of DA, DRD1,5
  DA = dopaminium(1+)
  DRD1,5 = any of DRD1, DRD5
  HRH2:histamine = complex of Hist, HRH2
  Hist = histaminium
  HTR4,6,7:5HT = complex of 5HT, HTR4,6,7
  5HT = serotonin(1+)
  HTR4,6,7 = any of HTR4, HTR6, HTR7
  Trace amine-associated receptor:PEA = complex of PEA, Trace amine-associated receptor
  PEA = 2-phenylethylamine
  Trace amine-associated receptor = any of TAAR1, TAAR2, TAAR3, TAAR5, LOC511136(1-345), Homologues of TAAR8, TAAR9
  Homologues of TAAR8 = any of TAAR6, LOC511136(1-342), LOC516101, G5E6H3
  FSHR:Follitropin = complex of FSHR, Follitropin
  Follitropin = complex of FSHB, CGA {glycosylated residue at 76, glycosylated residue at 102}
  LH receptor:LH = complex of glyco-Lutropin, LHCGR
  glyco-Lutropin = complex of CGA {glycosylated residue at 76, glycosylated residue at 102}, LHB(21-141) {glycosylated residue at 50}
  TSHR:Thyrotropin = complex of Thyrotropin, Thyrostimulin, TSHR
  Thyrotropin, Thyrostimulin = any of Thyrotropin, Thyrostimulin
  Thyrotropin = complex of TSHB, CGA {glycosylated residue at 76, glycosylated residue at 102}
  Thyrostimulin = complex of GPHA2, GPHB5
  AVPR2:AVP(20-28) = complex of AVPR2, AVP(20-28)
  CGRP1 receptor:CGRP = complex of CGRP receptor, CALC3 (CALCA)
  CGRP receptor = complex of CALCRL, F1MLY6
  PTGIR:PGI2 = complex of PGI2, PTGIR
  PGI2 = prostaglandin I2(1-)
  ADORA2A,B:Ade-Rib = complex of ADORA2A,B, Ade-Rib
  ADORA2A,B = any of ADORA2B, ADORA2A
  Ade-Rib = adenosine
  CALCR:CALCA(83-119) = complex of CT, CALCR
  AMY1-3:IAPP(34-70) = complex of AMY1-3, IAPP(34-70)
  AMY1-3 = any of AMY1 receptor, AMY2 receptor, AMY3 receptor
  AMY1 receptor = complex of F1MLY6, CALCR
  AMY2 receptor = complex of RAMP2, CALCR
  AMY3 receptor = complex of A0A3Q1MCM1, CALCR
  Adrenomedullin receptor:ADM,ADM2 = complex of ADM,ADM2, Adrenomedullin receptor
  ADM,ADM2 = any of ADM(95-146), ADM2(101-147) homologue A0A3Q1N9T2
  Adrenomedullin receptor = any of CALCRL:RAMP2, CALCRL:RAMP3
  CALCRL:RAMP2 = complex of CALCRL, RAMP2
  CALCRL:RAMP3 = complex of CALCRL, A0A3Q1MCM1
  CRHR1,CRHR2:CRH = complex of CRHR2, CRH
  GIPR:GIP(52-93) = complex of GIP(52-93), GIPR
  GCGR:GCG(53-81) = complex of GCGR, GCG(53-81)
  GLP-1:GLP-1R = complex of GLP1R, ArgN-GCG(98-127)
  ArgN-GCG(98-127): with L-arginine amide at 127
  GLP2R:GCG(146-178) = complex of GLP2R, GCG(146-178)
  GHRH receptor:GHRH = complex of GHRH, GHRHR
  VIPR1,VIPR2:VIP(125-152) = complex of VIP(125-152), VIPR1,VIPR2
  VIPR1,VIPR2 = any of VIPR1, VIPR2
  ADCYAP1R1:ADCYAP1 peptides = complex of ADCYAP1, ADCYAP1R1
  SCTR:SCT = complex of SCT, A0A3Q1M5G0
  PTH1R,PTH2R:PTH1R,PTH2R ligands = complex of PTH1R,PTH2R ligands, PTH1R,PTH2R
  PTH1R,PTH2R ligands = any of PTH, PTHLH, PTH2(62-100)
  PTH1R,PTH2R = any of PTH2R, PTH1R
  POMC(138-176):MC2R = complex of POMC(138-176), MC2R
  MSH:Melanocortin receptors = complex of Melanocortin receptors, POMC(138-150)
  Melanocortin receptors = any of MC1R, MC3R(1-323), MC4R, MC5R
  P2RY11 :ATP = complex of P2RY11, ATP
  PTGDR:PGD2 = complex of PGD2, PTGDR
  PGD2 = prostaglandin D2(1-)
  PTGER2,PTGER4:PGE2 = complex of PGE2, PTGER2,PTGER4
  PGE2 = prostaglandin E2(1-)
  PTGER2,PTGER4 = any of PTGER2, PTGER4
  NPSR1:NPS = complex of NPSR1, NPS
  RXFP1:Relaxin-2,Relaxin-3 = complex of Relaxin-3, F1MI30
  Relaxin-3 = complex of RLN3(119-142) homologue F1MEV7, RLN3(26-52) homologue F1MEV7
  RXFP2:RXFP2 ligands = complex of RXFP2, Insulin-like peptide 3
  Insulin-like peptide 3 = complex of INSL3(21-55), INSL3(106-131)
  GPBAR1: Bile acids = complex of GPBAR1, Bile acids
  Bile acids = any of DCA, LCHA, CDCA, CCA
  DCA = deoxycholate
  LCHA = lithocholate
  CDCA = chenodeoxycholate
  CCA = cholate
  Constitutively active orphan GPCRs = any of GPR15, GPR20, GPR25, A0A3Q1M8P3, G3N2X6, GPR83, GPR84, GPR176
  GPR39:Zn2+ = complex of GPR39, Zn2+
  Heterotrimeric G-protein Gs (inactive) = complex of G alpha (s):GDP, G-protein beta-gamma complex
  G alpha (s):GDP = complex of GDP, Ghost homologue of GNAS
  G-protein beta-gamma complex = complex of GNB, G-protein gamma subunit
  GNB = any of GNB1, GNB2, GNB3, GNB4, GNB5
  G-protein gamma subunit = any of GNG2, GNG3, GNG4, GNG5, GNG7, GNG8, GNGT2, GNG10, GNG11, GNG12, GNG13, GNGT1
  GPCR:ligand complexes that act on Gs:Heterotrimeric G-protein Gs (active) = complex of Ligand:GPCR complexes that activate Gs, Heterotrimeric G-protein Gs (active)
  Heterotrimeric G-protein Gs (active) = complex of G alpha (s):GTP, G-protein beta-gamma complex
  G alpha (s):GTP = complex of GTP, Ghost homologue of GNAS
  Ade-Rib:ADORA2B:Heterotrimeric G-protein Gs:GDP = complex of ADORA2B:Ade-Rib, Heterotrimeric G-protein Gs (inactive)
  ADORA2B:Ade-Rib = complex of Ade-Rib, ADORA2B
References, PMID: 10559191, 8973305, 3086311, 9651336, 10969064, 9032437, 3113327, 3127824, 12860470, 10471929, 24302560, 11024022, 18434541, 12106601, 12860983, 2553705, 15096500

Step 9: PDE4A hydrolyses cAMP to AMP
Equation: H2O + cAMP -> AMP
Takes place in: cytosol
Catalyst: PDE4A, 3',5'-cyclic-AMP phosphodiesterase activity (EC 3.1.4.53)
References, PMID: 24687066, 15769620

Step 10: PDE3A inhibitors bind PDE3A
Equation: PDE3A + PDE3A inhibitors -> PDE3A inhibitors:PDE3A
Takes place in: cytosol
Where:
  PDE3A inhibitors = any of enoximone, inamrinone, milrinone, anagrelide, cilostazol, ibudilast
  enoximone = enoximone [Guide to Pharmacology:9063]
  inamrinone = inamrinone [Guide to Pharmacology:7202]
  milrinone = milrinone [Guide to Pharmacology:5225]
  anagrelide = anagrelide [Guide to Pharmacology:7114]
  cilostazol = cilostazol [Guide to Pharmacology:7148]
  ibudilast = ibudilast [Guide to Pharmacology:7399]
  PDE3A inhibitors:PDE3A = complex of PDE3A, PDE3A inhibitors
References, PMID: 6177949, 2956397, 8675527, 2417744, 31598394, 31983287, 32727145, 25277835, 29107068, 6733734, 12180353, 9263355, 4050707, 6085243, 21036126, 2646536, 10478810, 2553411

Step 11: PDE4A binds PDE4A inhibitors
Equation: PDE4A + PDE4A inhibitors -> PDE4A:PDE4A inhibitors
Takes place in: cytosol
Where:
  PDE4A inhibitors = any of pentoxifylline, apremilast, crisaborole, ibudilast, piclamilast, roflumilast, rolipram, cilomilast, CHF-6001
  pentoxifylline = pentoxifylline [Guide to Pharmacology:7095]
  apremilast = apremilast [Guide to Pharmacology:7372]
  crisaborole = crisaborole [Guide to Pharmacology:9151]
  piclamilast = Piclamilast [PubChem Compound:154575]
  roflumilast = roflumilast [Guide to Pharmacology:6962]
  rolipram = rolipram [Guide to Pharmacology:5260]
  cilomilast = cilomilast [Guide to Pharmacology:7407]
  CHF-6001 = CHF-6001 [PubChem Compound:70662473]
  PDE4A:PDE4A inhibitors = complex of PDE4A, PDE4A inhibitors
References, PMID: 29602314, 19929708, 32715661, 30833991, 20381629, 15765929, 31399091, 32226383, 26417854, 18044684, 32540603, 19105585, 32618402, 16313925, 33049737, 31279028, 32497535, 17168849, 19876791, 29443750

Members (sub-pathways included) (134): A0A3Q1M5G0, A0A3Q1M8P3, A0A3Q1MCM1, A0A3Q1N9T2, ADCYAP1, ADCYAP1R1, ADM, ADORA2A, ADORA2B, ADRB1, ADRB2, ADRB3, ARRB1, ARRB2, AVP, AVPR2, CALCA, CALCR, CALCRL, CGA, CRH, CRHR2, CT, DRD1, DRD5, F1MEV7, F1MI30, F1MLY6, FSHB, FSHR, G3N2X6, G5E6H3, GCG, GCGR, GHRH, GHRHR, GIP, GIPR, GLP1R, GLP2R, GNB1, GNB2, GNB3, GNB4, GNB5, GNG10, GNG11, GNG12, GNG13, GNG2, GNG3, GNG4, GNG5, GNG7, GNG8, GNGT1, GNGT2, GPBAR1, GPHA2, GPHB5, GPR15, GPR176, GPR20, GPR25, GPR39, GPR83, GPR84, GRK2, GRK3, GRK5, GRK6, HRH2, HTR4, HTR6, HTR7, IAPP, INSL3, ITGA5, ITGB1, LHB, LHCGR, LOC511136, LOC516101, MC1R, MC2R, MC3R, MC4R, MC5R, NPS, NPSR1, P2RY11, PDE10A, PDE11A, PDE1A, PDE1B, PDE2A, PDE3A, PDE3B, PDE4A, PDE4C, PDE4D, PDE7B, PDE8A, PDE8B, POMC, PRKACA, PRKAR1A, PRKAR1B, PRKAR2A, PRKAR2B, PTGDR, PTGER2, PTGER4, PTGIR, PTH, PTH1R, PTH2, PTH2R, PTHLH, RAMP2, RXFP2, SCT, SHC1, TAAR1, TAAR2, TAAR3, TAAR5, TAAR6, TAAR9, TSHB, TSHR, VIP, VIPR1, VIPR2